MapMan bin: Protein translocation > mitochondrion > outer mitochondrion membrane TOM translocation system > component OM64
Species: Brachypodium distachyon
Database: MapMan bin assignment (PLAZA 5.0)
Identifier: 23.2.1.7
Parent bin: Protein translocation > mitochondrion > outer mitochondrion membrane TOM translocation system

Genes assigned to this bin (1):
- Bradi3g58760
